Organism: Caballeronia arationis. Proteins placed by automatic annotation (unreviewed entries).

Sub-pathway: FAD from FMN
Step 1 of 1: FAD synthase (EC 2.7.7.2); riboflavin kinase (EC 2.7.1.26). Genes: SAMN05446927_5820 (A0A7Z7IDG9)
  FMN + ATP + H(+) = FAD + diphosphate [RHEA:17237]
  riboflavin + ATP = FMN + ADP + H(+) [RHEA:14357]

Pathway: FAD biosynthesis (cofactor biosynthesis) in Caballeronia arationis.
